Organism: Geococcyx californianus. Proteins placed by automatic annotation (unreviewed entries).

Member: 3-hydroxyacyl-[acyl-carrier-protein] dehydratase (EC 4.2.1.59); 3-oxoacyl-[acyl-carrier-protein] reductase (EC 1.1.1.100); beta-ketoacyl-[acyl-carrier-protein] synthase I (EC 2.3.1.41); [acyl-carrier-protein] S-malonyltransferase (EC 2.3.1.39); enoyl-[acyl-carrier-protein] reductase (NADPH, Re-specific) (EC 1.3.1.39); enoyl-[acyl-carrier-protein] reductase (EC 1.3.1.104); oleoyl-[acyl-carrier-protein] hydrolase (EC 3.1.2.14); [acyl-carrier-protein] S-acetyltransferase (EC 2.3.1.38). Genes: Fasn (GEOCAL_R13521, A0A7K4J4T7)
  a (3R)-hydroxyacyl-[ACP] = a (2E)-enoyl-[ACP] + H2O [RHEA:13097]
  (3R)-hydroxydecanoyl-[ACP] = (2E)-decenoyl-[ACP] + H2O [RHEA:41860]
  a (3R)-hydroxyacyl-[ACP] + NADP(+) = a 3-oxoacyl-[ACP] + NADPH + H(+) [RHEA:17397]
  a fatty acyl-[ACP] + malonyl-[ACP] + H(+) = a 3-oxoacyl-[ACP] + holo-[ACP] + CO2 [RHEA:22836]
  holo-[ACP] + malonyl-CoA = malonyl-[ACP] + CoA [RHEA:41792]
  dodecanoyl-[ACP] + malonyl-[ACP] + H(+) = 3-oxotetradecanoyl-[ACP] + holo-[ACP] + CO2 [RHEA:41884]
  hexanoyl-[ACP] + malonyl-[ACP] + H(+) = 3-oxooctanoyl-[ACP] + holo-[ACP] + CO2 [RHEA:41836]
  octanoyl-[ACP] + malonyl-[ACP] + H(+) = 3-oxodecanoyl-[ACP] + holo-[ACP] + CO2 [RHEA:41852]
  decanoyl-[ACP] + malonyl-[ACP] + H(+) = 3-oxododecanoyl-[ACP] + holo-[ACP] + CO2 [RHEA:41868]
  tetradecanoyl-[ACP] + malonyl-[ACP] + H(+) = 3-oxohexadecanoyl-[ACP] + holo-[ACP] + CO2 [RHEA:41900]
  butanoyl-[ACP] + malonyl-[ACP] + H(+) = 3-oxohexanoyl-[ACP] + holo-[ACP] + CO2 [RHEA:41820]
  a 2,3-saturated acyl-[ACP] + NADP(+) = a (2E)-enoyl-[ACP] + NADPH + H(+) [RHEA:22564]
  (3R)-hydroxyhexadecanoyl-[ACP] = (2E)-hexadecenoyl-[ACP] + H2O [RHEA:41908]
  3-oxohexadecanoyl-[ACP] + NADPH + H(+) = (3R)-hydroxyhexadecanoyl-[ACP] + NADP(+) [RHEA:41904]
  3-oxooctanoyl-[ACP] + NADPH + H(+) = (3R)-hydroxyoctanoyl-[ACP] + NADP(+) [RHEA:41840]
  (3R)-hydroxydodecanoyl-[ACP] = (2E)-dodecenoyl-[ACP] + H2O [RHEA:41876]
  (3R)-hydroxyoctanoyl-[ACP] = (2E)-octenoyl-[ACP] + H2O [RHEA:41844]
  (2E)-butenoyl-[ACP] + NADPH + H(+) = butanoyl-[ACP] + NADP(+) [RHEA:41812]
  (3R)-hydroxytetradecanoyl-[ACP] = (2E)-tetradecenoyl-[ACP] + H2O [RHEA:41892]
  3-oxobutanoyl-[ACP] + NADPH + H(+) = (3R)-hydroxybutanoyl-[ACP] + NADP(+) [RHEA:41804]
  (3R)-hydroxybutanoyl-[ACP] = (2E)-butenoyl-[ACP] + H2O [RHEA:41808]
  3-oxohexanoyl-[ACP] + NADPH + H(+) = (3R)-hydroxyhexanoyl-[ACP] + NADP(+) [RHEA:41824]
  hexadecanoyl-[ACP] + malonyl-[ACP] + H(+) = 3-oxooctadecanoyl-[ACP] + holo-[ACP] + CO2 [RHEA:41916]
  (3R)-hydroxyhexanoyl-[ACP] = (2E)-hexenoyl-[ACP] + H2O [RHEA:41828]
  3-oxodecanoyl-[ACP] + NADPH + H(+) = (3R)-hydroxydecanoyl-[ACP] + NADP(+) [RHEA:41856]
  (2E)-octadecenoyl-[ACP] + NADPH + H(+) = octadecanoyl-[ACP] + NADP(+) [RHEA:41928]
  acetyl-[ACP] + malonyl-[ACP] + H(+) = 3-oxobutanoyl-[ACP] + holo-[ACP] + CO2 [RHEA:41800]
  3-oxotetradecanoyl-[ACP] + NADPH + H(+) = (3R)-hydroxytetradecanoyl-[ACP] + NADP(+) [RHEA:41888]
  3-oxododecanoyl-[ACP] + NADPH + H(+) = (3R)-hydroxydodecanoyl-[ACP] + NADP(+) [RHEA:41872]
  (2E)-tetradecenoyl-[ACP] + NADPH + H(+) = tetradecanoyl-[ACP] + NADP(+) [RHEA:41896]
  (2E)-decenoyl-[ACP] + NADPH + H(+) = decanoyl-[ACP] + NADP(+) [RHEA:41864]
  (2E)-dodecenoyl-[ACP] + NADPH + H(+) = dodecanoyl-[ACP] + NADP(+) [RHEA:41880]
  (2E)-hexenoyl-[ACP] + NADPH + H(+) = hexanoyl-[ACP] + NADP(+) [RHEA:41832]
  (2E)-hexadecenoyl-[ACP] + NADPH + H(+) = hexadecanoyl-[ACP] + NADP(+) [RHEA:41912]
  (2E)-octenoyl-[ACP] + NADPH + H(+) = octanoyl-[ACP] + NADP(+) [RHEA:41848]
  (3R)-hydroxyoctadecanoyl-[ACP] = (2E)-octadecenoyl-[ACP] + H2O [RHEA:41924]
  tetradecanoyl-[ACP] + H2O = tetradecanoate + holo-[ACP] + H(+) [RHEA:30123]
  holo-[ACP] + acetyl-CoA = acetyl-[ACP] + CoA [RHEA:41788]
  hexadecanoyl-[ACP] + H2O = hexadecanoate + holo-[ACP] + H(+) [RHEA:41932]
  3-oxooctadecanoyl-[ACP] + NADPH + H(+) = (3R)-hydroxyoctadecanoyl-[ACP] + NADP(+) [RHEA:41920]
Member: very-long-chain (3R)-3-hydroxyacyl-CoA dehydratase (EC 4.2.1.134). Genes: Hacd2 (GEOCAL_R04129, A0A7K4JH36), Hacd1 (GEOCAL_R11104, A0A7K4JIW4), Hacd4 (GEOCAL_R01880, A0A7K4JMM6), Hacd3 (GEOCAL_R07924, A0A7K4JP37)
  a very-long-chain (3R)-3-hydroxyacyl-CoA = a very-long-chain (2E)-enoyl-CoA + H2O [RHEA:45812]
  (3R)-hydroxyhexadecanoyl-CoA = (2E)-hexadecenoyl-CoA + H2O [RHEA:39159]

Pathway: fatty acid biosynthesis (lipid metabolism) in Geococcyx californianus.
